MapMan bin: Photosynthesis > photophosphorylation > photosystem I > PS-I complex > component PsaL
Species: Miscanthus sinensis
Database: MapMan bin assignment (PLAZA 5.0)
Identifier: 1.1.4.2.12
Parent bin: Photosynthesis > photophosphorylation > photosystem I > PS-I complex

Genes assigned to this bin (2):
- Misin06G042500
- MisinT165700
